Lipoprotein biosynthesis (diacylglyceryl transfer) in Paenibacillus protaetiae

Class: Protein modification. Proteins placed by automatic annotation (unreviewed entries).

Member: phosphatidylglycerol--prolipoprotein diacylglyceryl transferase (EC 2.5.1.145). Genes: lgt (ET464_13955, A0A4P6FA18)
  L-cysteinyl-[prolipoprotein] + a 1,2-diacyl-sn-glycero-3-phospho-(1'-sn-glycerol) = an S-1,2-diacyl-sn-glyceryl-L-cysteinyl-[prolipoprotein] + sn-glycerol 1-phosphate + H(+) [RHEA:56712]
